One subsystem of AGORA2 Lactobacillus salivarius ERR2221215, a genome-scale metabolic model of Lactobacillus salivarius ERR2221215, version 2.01: 11 reactions and 3 genes.
Reactions are grouped by the subsystem they have in other AGORA2 strains.

reaction | equation | compartment | EC | gene rule | PMID
1-deoxy-D-xylulose 5-phosphate synthase | Glyceraldehyde 3-phosphate + H+ + Pyruvate → CO2 + 1-deoxy-D-xylulose 5-phosphate | cytoplasm | 4.1.3.37 | ERR2221215.contigs.RAST.CDS.436 | -
1-deoxy-D-xylulose reductoisomerase | 1-deoxy-D-xylulose 5-phosphate + H+ + NADPH → 2-C-methyl-D-erythritol 4-phosphate + NADP+ | cytoplasm | 1.1.1.267 | - | -
2-C-methyl-D-erythritol 4-phosphate cytidylyltransferase | 2-C-methyl-D-erythritol 4-phosphate + CTP + H+ → 4-(cytidine 5-diphospho)-2-C-methyl-D-erythritol + Diphosphate | cytoplasm | 2.7.7.60 | - | -
4-(cytidine 5-diphospho)-2-C-methyl-D-erythritol kinase | 4-(cytidine 5-diphospho)-2-C-methyl-D-erythritol + ATP → 2-phospho-4-(cytidine 5-diphospho)-2-C-methyl-D-erythritol + ADP + H+ | cytoplasm | 2.7.1.148 | ERR2221215.contigs.RAST.CDS.464 | -
2-C-methyl-D-erythritol 2,4-cyclodiphosphate synthase | 2-phospho-4-(cytidine 5-diphospho)-2-C-methyl-D-erythritol → 2-C-methyl-D-erythritol 2,4-cyclodiphosphate + CMP | cytoplasm | 4.6.1.12 | - | -
2C-methyl-D-erythritol 2,4 cyclodiphosphate dehydratase | 2-C-methyl-D-erythritol 2,4-cyclodiphosphate + NADH → 1-hydroxy-2-methyl-2-(E)-butenyl 4-diphosphate + H2O + NAD+ | cytoplasm | 1.17.7.1 | - | -
1-hydroxy-2-methyl-2-(E)-butenyl 4-diphosphate reductase (dmpp) | 1-hydroxy-2-methyl-2-(E)-butenyl 4-diphosphate + H+ + NADH → Dimethylallyl diphosphate + H2O + NAD+ | cytoplasm | 1.17.1.2 | - | -
geranylgeranyltranstransferase | 2-trans,6-trans,10-trans-geranylgeranyl diphosphate(3-) + Isopentenyl diphosphate → all-trans-Pentaprenyl diphosphate + Diphosphate | cytoplasm | 2.5.1.81 | ERR2221215.contigs.RAST.CDS.658 | -
trans-pentaprenyltranstransferase | Isopentenyl diphosphate + all-trans-Pentaprenyl diphosphate → all-trans-Hexaprenyl diphosphate + Diphosphate | cytoplasm | 2.5.1.90 | ERR2221215.contigs.RAST.CDS.658 | -
trans-hexaprenyltranstransferase | all-trans-Hexaprenyl diphosphate + Isopentenyl diphosphate → all-trans-Heptaprenyl diphosphate + Diphosphate | cytoplasm | 2.5.1.30 | ERR2221215.contigs.RAST.CDS.658 and unknown gene | -
all-trans-Heptaprenyltransferase | all-trans-Heptaprenyl diphosphate + Isopentenyl diphosphate → all-trans-Octaprenyl diphosphate + Diphosphate | cytoplasm | 2.5.1.90 | - | -

Genes: ERR2221215.contigs.RAST.CDS.464, ERR2221215.contigs.RAST.CDS.436, ERR2221215.contigs.RAST.CDS.658

Subsystem: Terpenoid backbone biosynthesis